Organism: Ferroglobus placidus DSM 10642. Proteins placed by automatic annotation (unreviewed entries).

Sub-pathway: S-adenosyl-L-methionine from L-methionine
Step 1 of 1: methionine adenosyltransferase (EC 2.5.1.6). Genes: mat (Ferp_1054, D3RXK3)
  L-methionine + ATP + H2O = S-adenosyl-L-methionine + phosphate + diphosphate [RHEA:21080]

Pathway: S-adenosyl-L-methionine biosynthesis (amino-acid biosynthesis) in Ferroglobus placidus DSM 10642.
